# Candidatus Brevifilum fermentans isolate CAMBI-1

Carbohydrate-active enzymes of this genome, by CAZy family (locus or protein name [GenBank protein]).
Taxonomy ID: 1986204
Lineage: cellular organisms; Bacteria; Bacillati; Chloroflexota; Anaerolineae; Anaerolineales; Anaerolineaceae; Candidatus Brevifilum
Glycoside Hydrolases (GH) in 28 proteins; GlycosylTransferases (GT) in 47 proteins; Carbohydrate Esterases (CE) in 4 proteins; Carbohydrate-Binding Modules (CBM) in 7 proteins

GH1 (1): CFX1CAM_0572 [SMX53638.1]
GH2 (2): CFX1CAM_1919 [SMX54984.1]; CFX1CAM_1445 [SMX54510.1]
GH3 (2): CFX1CAM_1977 (BglB) [SMX55042.1]; CFX1CAM_0158 [SMX53224.1]
GH4 (3): CFX1CAM_1629 [SMX54694.1]; CFX1CAM_1347 [SMX54412.1]; CFX1CAM_0618 (MelA) [SMX53683.1]
GH13 (9): CFX1CAM_1917 [SMX54982.1]; CFX1CAM_2265 (AmS) [SMX55330.1]; CFX1CAM_0447 (fragment) [SMX53513.1]; CFX1CAM_1390 [SMX54455.1]; CFX1CAM_1438 [SMX54503.1]; CFX1CAM_0322 [SMX53388.1]; CFX1CAM_0705 (AglA) [SMX53770.1]; CFX1CAM_1189 (TreS) [SMX54254.1]; CFX1CAM_0148 [SMX53214.1]
GH23 (2): CFX1CAM_1722 [SMX54787.1]; CFX1CAM_0155 [SMX53221.1]
GH25 (1): CFX1CAM_0564 [SMX53630.1]
GH31 (1): CFX1CAM_1437 [SMX54502.1]
GH38 (1): CFX1CAM_1836 [SMX54901.1]
GH57 (2): CFX1CAM_1558 [SMX54623.1]; CFX1CAM_1389 [SMX54454.1]
GH77 (1): CFX1CAM_1074 (MalQ) [SMX54139.1]
GH127 (1): CFX1CAM_0742 [SMX53807.1]
GH172 (1): CFX1CAM_1986 [SMX55051.1]
GHnc (1): CFX1CAM_1415 [SMX54480.1]
GT2 (19): CFX1CAM_0626 [SMX53691.1]; CFX1CAM_1170 [SMX54235.1]; CFX1CAM_1124 [SMX54189.1]; CFX1CAM_1159 [SMX54224.1]; CFX1CAM_1119 [SMX54184.1]; CFX1CAM_0317 [SMX53383.1]; CFX1CAM_0003 [SMX53069.1]; CFX1CAM_2134 [SMX55199.1]; CFX1CAM_2049 [SMX55114.1]; CFX1CAM_2170 [SMX55235.1]; CFX1CAM_0351 (YkcC) [SMX53417.1]; CFX1CAM_1154 [SMX54219.1]; CFX1CAM_1131 [SMX54196.1]; CFX1CAM_2123 [SMX55188.1]; CFX1CAM_0446 [SMX53512.1]; CFX1CAM_1157 [SMX54222.1]; CFX1CAM_1978 [SMX55043.1]; CFX1CAM_2119 [SMX55184.1]; CFX1CAM_2209 [SMX55274.1]
GT2+GT2 (1): CFX1CAM_1158 [SMX54223.1]
GT4 (20): CFX1CAM_1113 [SMX54178.1]; CFX1CAM_1120 [SMX54185.1]; CFX1CAM_1132 [SMX54197.1]; CFX1CAM_2172 [SMX55237.1]; CFX1CAM_1126 [SMX54191.1]; CFX1CAM_0823 [SMX53888.1]; CFX1CAM_0369 [SMX53435.1]; CFX1CAM_1686 [SMX54751.1]; CFX1CAM_1123 [SMX54188.1]; CFX1CAM_2032 [SMX55097.1]; CFX1CAM_1115 [SMX54180.1]; CFX1CAM_1118 [SMX54183.1]; CFX1CAM_1121 [SMX54186.1]; CFX1CAM_2167 [SMX55232.1]; CFX1CAM_2031 [SMX55096.1]; CFX1CAM_1117 [SMX54182.1]; CFX1CAM_1060 [SMX54125.1]; CFX1CAM_2030 [SMX55095.1]; CFX1CAM_2139 [SMX55204.1]; CFX1CAM_2150 [SMX55215.1]
GT5 (1): CFX1CAM_1075 (GlgA) [SMX54140.1]
GT28 (1): CFX1CAM_1751 (MurG) [SMX54816.1]
GT35 (1): CFX1CAM_0198 (GlgP) (fragment) [SMX53264.1]
GT51 (1): CFX1CAM_0703 [SMX53768.1]
GT119 (3): CFX1CAM_1750 (FtsW) [SMX54815.1]; CFX1CAM_1472 (MrdB) [SMX54537.1]; CFX1CAM_1521 [SMX54586.1]
CE9 (1): CFX1CAM_0086 [SMX53152.1]
CE14 (3): CFX1CAM_0605 [SMX53671.1]; CFX1CAM_1969 [SMX55034.1]; CFX1CAM_1040 [SMX54105.1]
CBM50 (5): CFX1CAM_1929 [SMX54994.1]; CFX1CAM_1267 [SMX54332.1]; CFX1CAM_1798 [SMX54863.1]; CFX1CAM_1795 [SMX54860.1]; CFX1CAM_2204 [SMX55269.1]
CBM50+CBM50 (2): CFX1CAM_0328 [SMX53394.1]; CFX1CAM_1288 [SMX54353.1]